Organism: Gluconacetobacter diazotrophicus PA1 5. Proteins placed by automatic annotation (unreviewed entries).

Sub-pathway: CoA from (R)-pantothenate
Step 1 of 5: pantothenate kinase (EC 2.7.1.33). Genes: coaA (GDI2294, A9HM10)
  (R)-pantothenate + ATP = (R)-4'-phosphopantothenate + ADP + H(+) [RHEA:16373]
Step 3 of 5: phosphopantothenoylcysteine decarboxylase (EC 4.1.1.36); phosphopantothenate--cysteine ligase (CTP) (EC 6.3.2.5). Genes: coaBC (GDI1767, A9HI24)
  N-[(R)-4-phosphopantothenoyl]-L-cysteine + H(+) = (R)-4'-phosphopantetheine + CO2 [RHEA:16793]
  (R)-4'-phosphopantothenate + L-cysteine + CTP = N-[(R)-4-phosphopantothenoyl]-L-cysteine + CMP + diphosphate + H(+) [RHEA:19397]
Step 4 of 5: pantetheine-phosphate adenylyltransferase (EC 2.7.7.3). Genes: coaD (GDI2324, A9HM68)
  (R)-4'-phosphopantetheine + ATP + H(+) = 3'-dephospho-CoA + diphosphate [RHEA:19801]
Step 5 of 5: dephospho-CoA kinase (EC 2.7.1.24). Genes: coaE (GDI2965, A9HRH0)
  3'-dephospho-CoA + ATP = ADP + CoA + H(+) [RHEA:18245]

Pathway: coenzyme A biosynthesis (cofactor biosynthesis) in Gluconacetobacter diazotrophicus PA1 5.
